One subsystem of AGORA2 Pyramidobacter piscolens W5455, a genome-scale metabolic model of Pyramidobacter piscolens W5455, version 2.01: 18 reactions and 22 genes.
Reactions are grouped by the subsystem they have in other AGORA2 strains.

reaction | equation | compartment | EC | gene rule | PMID
alcohol dehydrogenase (ethanol) | Ethanol + Nicotinamide adenine dinucleotide <=> Acetaldehyde + proton + Nicotinamide adenine dinucleotide - reduced | cytoplasm | 1.1.1.1, 1.1.1.71 | g.1034.peg.2176 or g.1034.peg.1936 or g.1034.peg.2176 or g.1034.peg.1936 | -
Enolase | D-Glycerate 2-phosphate <=> Water + Phosphoenolpyruvate | cytoplasm | 4.2.1.11 | 352165.3.1855_3.peg | -
Pyruvate Kinase | ADP + proton + Phosphoenolpyruvate => ATP + Pyruvate | cytoplasm | 2.7.1.40 | 352165.3.1315_36.peg | -
phosphoenolpyruvate synthase | ATP + Water + Pyruvate => AMP + 2 proton + Phosphoenolpyruvate + hydrogenphosphate | cytoplasm | 2.7.9.2 | g.1034.peg.2410 | -
pyruvate dehydrogenase (dihydrolipoamide) reversible | S-Acetyldihydrolipoamide + Coenzyme A <=> Acetyl-CoA + dihydrolipoamide | cytoplasm | 2.3.1.12 | g.1034.peg.245 or g.1034.peg.957 | -
pyruvate dehydrogenase (dihydrolipoamide dehydrogenase) | dihydrolipoamide + Nicotinamide adenine dinucleotide => proton + lipoamide + Nicotinamide adenine dinucleotide - reduced | cytoplasm | 1.8.1.4 | g.1034.peg.2236 or g.1034.peg.193 or g.1034.peg.828 | -
Phosphofructokinase | ATP + D-Tagatose 6-phosphate => ADP + proton + D-Tagatose 1,6-biphosphate | cytoplasm | 2.7.1.11 | g.1034.peg.2260 | -
Phosphoglycerate Mutase | D-Glycerate 2-phosphate <=> 3-Phospho-D-glycerate | cytoplasm | 5.4.2.1, 5.4.2.11, 5.4.2.12 | 352165.3.1885_33.peg or 352165.3.2370_33.peg or 352165.3.72_33.peg | -
Phosphoglycerate Kinase | 3-Phospho-D-glycerate + ATP <=> 3-Phospho-D-glyceroyl phosphate + ADP | cytoplasm | 2.7.2.3 | 352165.3.1691_30.peg | -
Diphosphoglyceromutase | 3-Phospho-D-glyceroyl phosphate <=> 2,3-bisphosphonato-D-glycerate(5-) + proton | cytoplasm | 5.4.2.4 | g.1034.peg.599 | -
Glyceraldehyde-3-Phosphate Dehydrogenase | Glyceraldehyde 3-phosphate + Nicotinamide adenine dinucleotide + hydrogenphosphate <=> 3-Phospho-D-glyceroyl phosphate + proton + Nicotinamide adenine dinucleotide - reduced | cytoplasm | 1.2.1.12, 1.2.1.59 | 352165.3.1690_11.peg | -
Phosphoglucomutase | D-Glucose 1-phosphate <=> D-Glucose 6-phosphate | cytoplasm | 5.4.2.2, 5.4.2.5, 5.4.2.8 | - | -
alpha-D-Glucose 6-phosphate ketol-isomerase | D-Glucose 6-phosphate <=> beta-D-glucose 6-phosphate | cytoplasm | 5.3.1.9 | g.1034.peg.1969 | -
beta-D-Glucose 6-phosphate ketol-isomerase | beta-D-glucose 6-phosphate <=> D-Fructose 6-phosphate | cytoplasm | 5.3.1.9 | g.1034.peg.1969 | -
Phosphofructokinase | ATP + D-Fructose 6-phosphate => ADP + D-Fructose 1,6-bisphosphate + proton | cytoplasm | 2.7.1.11 | 352165.3.742_22.peg | -
Fructose-Bisphosphatase | D-Fructose 1,6-bisphosphate + Water => D-Fructose 6-phosphate + hydrogenphosphate | cytoplasm | 3.1.3.11 | 352165.3.94_10.peg | -
Glucose-6-Phosphate Isomerase | D-Glucose 6-phosphate <=> D-Fructose 6-phosphate | cytoplasm | 5.3.1.9 | 352165.3.2392_27.peg | -
Triose-Phosphate Isomerase | Dihydroxyacetone phosphate <=> Glyceraldehyde 3-phosphate | cytoplasm | 5.3.1.1 | 352165.3.709_45.peg | -

Genes: g.1034.peg.2176, g.1034.peg.1936, g.1034.peg.599, 352165.3.1855_3.peg, 352165.3.94_10.peg, g.1034.peg.1969, 352165.3.1690_11.peg, g.1034.peg.245, g.1034.peg.957, g.1034.peg.2236, g.1034.peg.193, g.1034.peg.828, 352165.3.742_22.peg, g.1034.peg.2260, 352165.3.2392_27.peg, 352165.3.1691_30.peg, 352165.3.1885_33.peg, 352165.3.2370_33.peg, 352165.3.72_33.peg, g.1034.peg.2410, 352165.3.1315_36.peg, 352165.3.709_45.peg

Subsystem: Glycolysis/gluconeogenesis